Organism: Pseudoflavonifractor capillosus ATCC 29799. Proteins placed by automatic annotation (unreviewed entries).

Member: N-acetylmuramic acid 6-phosphate etherase (EC 4.2.1.126). Genes: murQ (BACCAP_01453, A6NTC4)
  N-acetyl-D-muramate 6-phosphate + H2O = N-acetyl-D-glucosamine 6-phosphate + (R)-lactate [RHEA:26410]

Pathway: N-acetylmuramate degradation (amino-sugar metabolism) in Pseudoflavonifractor capillosus ATCC 29799.
